RNA polymerase - Pseudomonas savastanoi pv. phaseolicola 1448A
KEGG pathway psp03020
Organism: Pseudomonas savastanoi pv. phaseolicola 1448A (Prokaryotes > Bacteria > other Gammaproteobacteria > Pseudomonas)
Genes are placed on KEGG's reference pathway by orthology. The organism may not use every step.
Class: Genetic Information Processing > Transcription

Genes:
rpoB (PSPPH_4599): DNA-directed RNA polymerase, beta subunit [K03043; EC 2.7.7.6]
rpoC (PSPPH_4598): DNA-directed RNA polymerase, beta' subunit [K03046; EC 2.7.7.6]
rpoA (PSPPH_4567): DNA-directed RNA polymerase, alpha subunit [K03040; EC 2.7.7.6]
rpoZ (PSPPH_0198): DNA-directed RNA polymerase omega chain (RNAP omegasubunit) (Transcriptase omega chain) (RNA polymerase omega subunit) [K03060; EC 2.7.7.6]
